Organism: Tenderia electrophaga (SeqCode). Proteins placed by automatic annotation (unreviewed entries).

Sub-pathway: UDP-N-acetyl-alpha-D-glucosamine from N-acetyl-alpha-D-glucosamine 1-phosphate
Step 1 of 1: UDP-N-acetylglucosamine diphosphorylase (EC 2.7.7.23); glucosamine-1-phosphate N-acetyltransferase (EC 2.3.1.157). Genes: glmU (Tel_14595, A0A0S2TGJ2)
  N-acetyl-alpha-D-glucosamine 1-phosphate + UTP + H(+) = UDP-N-acetyl-alpha-D-glucosamine + diphosphate [RHEA:13509]
  alpha-D-glucosamine 1-phosphate + acetyl-CoA = N-acetyl-alpha-D-glucosamine 1-phosphate + CoA + H(+) [RHEA:13725]

Pathway: UDP-N-acetyl-alpha-D-glucosamine biosynthesis (nucleotide-sugar biosynthesis) in Tenderia electrophaga (SeqCode).
